Taurine and hypotaurine metabolism in Intestinimonas timonensis
Subsystem of 1689270.3 (emmamglass/ProbioticsAndWomensHealth), a genome-scale metabolic model of Intestinimonas timonensis. It holds 3 reactions and 5 genes.
The model file names no subsystems; reactions are grouped by the subsystem or pathway that their identifiers have in BiGG, VMH, KEGG or MetaCyc, so a group may be only a fragment of its pathway.
The model names genes by KEGG entries, such as ibu:IB211_00212. These are probably homologs, not this organism's own genes.

1. Acetyl-Coa:Phosphate Acetyltransferase (rxn34298_c), EC 2.3.1.8
   Phosphate + Acetyl-CoA ⇌ Acetylphosphate + CoA  (cytosol)
   Genes: ibu:IB211_00212 or ibu:IB211_02635c or rtg:NCTC13098_06494

2. Acetate Kinase (Ec:2.7.2.1) (rxn34299_c), EC 2.7.2.15
   ATP + Acetate ⇌ ADP + Acetylphosphate  (cytosol)
   Genes: ibu:IB211_01052c

3. (5-L-Glutamyl)-Peptide:Taurine 5-Glutamyltransferase (rxn06025_c), EC 2.3.2.2
   (5-L-Glutamyl)-peptide + Taurine ⇌ 5-Glutamyl-taurine + Peptide  (cytosol)
   Genes: ibu:IB211_01349

Genes: ibu:IB211_00212, ibu:IB211_02635c, rtg:NCTC13098_06494, ibu:IB211_01349, ibu:IB211_01052c